# Chloroalkane and chloroalkene degradation - Enterococcus mundtii
KEGG pathway emu00625
Organism: Enterococcus mundtii (Prokaryotes > Bacteria > Bacilli > Enterococcus)
Genes are placed on KEGG's reference pathway by orthology. The organism may not use every step.
Class: Metabolism > Xenobiotics biodegradation and metabolism

[Reactions]
- Chloroacetaldehyde => Chloroacetic acid. Chloroacetaldehyde + NAD+ + H2O <=> Chloroacetic acid + NADH + H+ (R05286, EC 1.2.1.3). Catalysed by aldehyde dehydrogenase (NAD+): EMQU_0481.
- Chloroacetic acid => Glycolate. Chloroacetic acid + H2O <=> Glycolate + Hydrochloric acid (R05287, EC 3.8.1.2). Catalysed by 2-haloacid dehalogenase: EMQU_0197.
- trans-3-Chloro-2-propene-1-ol => trans-3-Chloroallyl aldehyde. trans-3-Chloro-2-propene-1-ol + NAD+ <=> trans-3-Chloroallyl aldehyde + NADH + H+ (R05233, EC 1.1.1.1). Catalysed by S-(hydroxymethyl)glutathione dehydrogenase / alcohol dehydrogenase: fdh (EMQU_0315), EMQU_0525; acetaldehyde dehydrogenase / alcohol dehydrogenase: EMQU_0224.
- trans-3-Chloroallyl aldehyde => trans-3-Chloroacrylic acid. trans-3-Chloroallyl aldehyde + H2O <=> trans-3-Chloroacrylic acid + 2 H+ (R05237, EC 1.2.1.3). Catalysed by aldehyde dehydrogenase (NAD+): EMQU_0481.
- cis-3-Chloro-2-propene-1-ol => cis-3-Chloroallyl aldehyde. cis-3-Chloro-2-propene-1-ol + NAD+ <=> cis-3-Chloroallyl aldehyde + NADH + H+ (R05234, EC 1.1.1.1). Catalysed by S-(hydroxymethyl)glutathione dehydrogenase / alcohol dehydrogenase: fdh, EMQU_0525; acetaldehyde dehydrogenase / alcohol dehydrogenase: EMQU_0224.
- cis-3-Chloroallyl aldehyde => cis-3-Chloroacrylic acid. cis-3-Chloroallyl aldehyde + H2O <=> cis-3-Chloroacrylic acid + 2 H+ (R05238, EC 1.2.1.3). Catalysed by aldehyde dehydrogenase (NAD+): EMQU_0481.
